Organism: Physcomitrium patens
Source: MapMan bin assignment (PLAZA 5.0)

Genes assigned to this bin (2):
- LOC112274121 (uncharacterized LOC112274121)
- LOC112274802 (uncharacterized LOC112274802)

MapMan bin: Protein translocation > nucleus > nucleocytoplasmic transport > nuclear pore complex (NPC) > inner ring > scaffold nucleoporin (CPR5)
Identifier: 23.5.1.1.2.4
Parent bin: Protein translocation > nucleus > nucleocytoplasmic transport > nuclear pore complex (NPC) > inner ring
